A KEGG organism pathway
Organism: Otolemur garnettii (small-eared galago) (Eukaryotes > Animals > Mammals > Primates)
Genes are placed on KEGG's reference pathway by orthology. The organism may not use every step.

## Interactions and regulation (reference wiring, genes placed by orthology)
- HIF1A induces expression of CD274.
- EGF activates EGFR.
- EGFR activates HRAS/KRAS/NRAS and PIK3CB group (PIK3CB, PIK3CD, PIK3CA, PIK3R1, PIK3R3, PIK3R2).
- PIK3CB group activates Phosphatidylinositol-3,4,5-trisphosphate.
- Phosphatidylinositol-3,4,5-trisphosphate activates AKT1/AKT3/AKT2.
- AKT1/AKT3/AKT2 activates CHUK/IKBKB/IKBKG by phosphorylation.
- AKT1/AKT3/AKT2 indirectly activates MTOR.
- MTOR activates RPS6KB2/RPS6KB1 by phosphorylation.
- CHUK/IKBKB/IKBKG phosphorylates NFKBIB/NFKBIA/NFKBIE.
- NFKBIB/NFKBIA/NFKBIE dissociates from NFKB1/RELA.
- NFKB1/RELA induces expression of CD274.
- HRAS/KRAS/NRAS activates RAF1.
- RAF1 activates MAP2K1/MAP2K2 by phosphorylation.
- MAP2K1/MAP2K2 activates MAPK1/MAPK3 by phosphorylation.
- MAPK1/MAPK3 activates FOS/JUN.
- FOS/JUN induces expression of CD274.
- EML4/ALK activates HRAS/KRAS/NRAS and PIK3CB group.
- PTEN has lost its interaction with Phosphatidylinositol-3,4,5-trisphosphate.
- IFNG activates IFNGR1/IFNGR2.
- IFNGR1/IFNGR2 activates HRAS/KRAS/NRAS, PIK3CB group and JAK1/JAK2.
- JAK1/JAK2 activates STAT1/STAT3 by phosphorylation.
- STAT1/STAT3 induces expression of CD274.
- TLR2/TLR4/100961427 [TLR9] activates the complex of MYD88 + TIRAP and the complex of TICAM1 + TICAM2.
- The complex of MYD88 + TIRAP indirectly activates TRAF6.
- TRAF6 indirectly activates MAP2K1/MAP2K2.
- MAPK1/MAPK3 activates NFATC1/NFATC2/NFATC3.
- NFATC1/NFATC2/NFATC3 induces expression of CD274.
- The complex of TICAM1 + TICAM2 indirectly activates CHUK/IKBKB/IKBKG.
- NFKB1/RELA dissociates from NFKBIB/NFKBIA/NFKBIE.
- CD274 activates PDCD1.
- PDCD1 binds PTPN6/PTPN11.
- PTPN6/PTPN11 indirectly induces expression of BATF2/BATF/BATF3.
- PTPN6/PTPN11 indirectly inhibits CSNK2A1/CSNK2A2.
- PTPN6/PTPN11 inhibits PRKCQ.
- PTPN6/PTPN11 inhibits PIK3CB group, 100944134 [ZAP70] and MAPK1/MAPK3 by dephosphorylation.
- CSNK2A1/CSNK2A2 inhibits PTEN.
- PTEN inhibits Phosphatidylinositol-3,4,5-trisphosphate by dephosphorylation.
- 100944134 [ZAP70] activates LAT by phosphorylation.
- LAT binds PLCG1.
- PLCG1 activates D-myo-Inositol 1,4,5-trisphosphate and Diacylglycerol.
- Diacylglycerol activates RASGRP1.
- RASGRP1 activates HRAS/KRAS/NRAS.
- MAPK1/MAPK3 activates FOS/JUN by phosphorylation.
- AKT1/AKT3/AKT2 activates JUN.
- JUN activates FOS/JUN.
- PRKCQ activates NFKB1/RELA.
- CD4 binds LCK.
- LCK activates 100944134 [ZAP70] by phosphorylation.
- CD247 indirectly activates PIK3CB group.
- CD247 activates MAP3K3.
- MAP3K3 activates MAP2K3 and MAP2K6 by phosphorylation.
- MAP2K6 activates MAPK14 group (MAPK14, MAPK13, MAPK11, MAPK12) by phosphorylation.
- MAP2K3 activates MAPK14 group by phosphorylation.
- Calcium cation activates PPP3CB group (PPP3CB, PPP3CA, PPP3CC, PPP3R2, PPP3R1) and RASGRP1.
- PPP3CB group activates NFATC2/NFATC1/NFATC3 by dephosphorylation.
- CD28 activates PIK3CB group and PRKCQ.

## Genes
- PIK3CB (100947138): phosphatidylinositol 4,5-bisphosphate 3-kinase catalytic subunit beta isoform [K00922; EC 2.7.1.153]
- PIK3CD (100953367): phosphatidylinositol 4,5-bisphosphate 3-kinase catalytic subunit delta isoform [K00922; EC 2.7.1.153]
- PIK3CA (100954109): phosphatidylinositol 4,5-bisphosphate 3-kinase catalytic subunit alpha isoform [K00922; EC 2.7.1.153]
- PTEN (100959283): phosphatidylinositol 3,4,5-trisphosphate 3-phosphatase and dual-specificity protein phosphatase PTEN [K01110; EC 3.1.3.16, 3.1.3.48, 3.1.3.67]
- PLCG1 (100948398): 1-phosphatidylinositol 4,5-bisphosphate phosphodiesterase gamma-1 isoform X2 [K01116; EC 3.1.4.11]
- NFKB1 (100951061): nuclear factor NF-kappa-B p105 subunit isoform X1 [K02580]
- NFKBIB (100942572): NF-kappa-B inhibitor beta [K02581]
- PIK3R1 (100949858): phosphatidylinositol 3-kinase regulatory subunit alpha isoform X1 [K02649]
- PIK3R3 (100952580): phosphatidylinositol 3-kinase regulatory subunit gamma isoform X2 [K02649]
- PIK3R2 (100956838): phosphatidylinositol 3-kinase regulatory subunit beta isoform X1 [K02649]
- HRAS (100951644): GTPase HRas isoform X1 [K02833]
- CSNK2A1 (100949419): LOW QUALITY PROTEIN: casein kinase II subunit alpha [K03097; EC 2.7.11.1]
- CSNK2A2 (100950929): casein kinase II subunit alpha' isoform X1 [K03097; EC 2.7.11.1]
- TRAF6 (100945817): TNF receptor-associated factor 6 [K03175; EC 2.3.2.27]
- PPP3CB (100945846): serine/threonine-protein phosphatase 2B catalytic subunit beta isoform isoform X2 [K04348; EC 3.1.3.16]
- PPP3CA (100961025): serine/threonine-protein phosphatase 2B catalytic subunit alpha isoform [K04348; EC 3.1.3.16]
- PPP3CC (100961754): serine/threonine-protein phosphatase 2B catalytic subunit gamma isoform isoform X1 [K04348; EC 3.1.3.16]
- RASGRP1 (100948727): RAS guanyl-releasing protein 1 isoform X1 [K04350]
- EGF (100959686): pro-epidermal growth factor [K04357]
- EGFR (100950302): epidermal growth factor receptor isoform X1 [K04361; EC 2.7.10.1]
- RAF1 (100941062): RAF proto-oncogene serine/threonine-protein kinase isoform X1 [K04366; EC 2.7.11.1]
- MAP2K1 (100959926): dual specificity mitogen-activated protein kinase kinase 1 [K04368; EC 2.7.12.2]
- MAP2K2 (100956072): dual specificity mitogen-activated protein kinase kinase 2 isoform X2 [K04369; EC 2.7.12.2]
- MAPK1 (100951533): mitogen-activated protein kinase 1 [K04371; EC 2.7.11.24]
- MAPK3 (100957343): mitogen-activated protein kinase 3 [K04371; EC 2.7.11.24]
- FOS (100953435): proto-oncogene c-Fos [K04379]
- MAP3K3 (100944704): mitogen-activated protein kinase kinase kinase 3 [K04421; EC 2.7.11.25]
- MAP2K3 (100955929): dual specificity mitogen-activated protein kinase kinase 3 isoform X2 [K04432; EC 2.7.12.2]
- MAP2K6 (100962457): dual specificity mitogen-activated protein kinase kinase 6 [K04433; EC 2.7.12.2]
- MAPK14 (100956269): mitogen-activated protein kinase 14 isoform X1 [K04441; EC 2.7.11.24]
- MAPK13 (100957118): mitogen-activated protein kinase 13 [K04441; EC 2.7.11.24]
- MAPK11 (100963993): mitogen-activated protein kinase 11 isoform X2 [K04441; EC 2.7.11.24]
- MAPK12 (100964304): mitogen-activated protein kinase 12 [K04441; EC 2.7.11.24]
- NFATC1 (100940498): nuclear factor of activated T-cells, cytoplasmic 1 isoform X1 [K04446]
- JAK2 (100948875): tyrosine-protein kinase JAK2 isoform X1 [K04447; EC 2.7.10.2]
- JUN (100965098): transcription factor AP-1 [K04448]
- AKT1 (100945977): RAC-alpha serine/threonine-protein kinase [K04456; EC 2.7.11.1]
- AKT3 (100955276): RAC-gamma serine/threonine-protein kinase [K04456; EC 2.7.11.1]
- AKT2 (100959825): RAC-beta serine/threonine-protein kinase isoform X1 [K04456; EC 2.7.11.1]
- CHUK (100949554): inhibitor of nuclear factor kappa-B kinase subunit alpha isoform X1 [K04467; EC 2.7.11.10]
- IFNG (100945607): interferon gamma [K04687]
- RPS6KB2 (100940650): ribosomal protein S6 kinase beta-2 isoform X5 [K04688; EC 2.7.11.1]
- RPS6KB1 (100945805): ribosomal protein S6 kinase beta-1 isoform X1 [K04688; EC 2.7.11.1]
- STAT3 (100958469): signal transducer and activator of transcription 3 isoform X1 [K04692]
- MYD88 (100948454): myeloid differentiation primary response protein MyD88 [K04729]
- NFKBIA (100947991): NF-kappa-B inhibitor alpha [K04734]
- RELA (100957990): transcription factor p65 isoform X3 [K04735]
- ALK (100962152): ALK tyrosine kinase receptor [K05119; EC 2.7.10.1]
- IFNGR1 (100960904): interferon gamma receptor 1 isoform X1 [K05132]
- IFNGR2 (100957974): interferon gamma receptor 2 isoform X1 [K05133]
- TIRAP (100956619): toll/interleukin-1 receptor domain-containing adapter protein [K05403]
- TICAM2 (105886305): TIR domain-containing adapter molecule 2 [K05409]
- PTPN6 (100946957): tyrosine-protein phosphatase non-receptor type 6 isoform X1 [K05697; EC 3.1.3.48]
- TICAM1 (100961846): TIR domain-containing adapter molecule 1 [K05842]
- LCK (100964949): tyrosine-protein kinase Lck [K05856; EC 2.7.10.2]
- NFKBIE (100961213): LOW QUALITY PROTEIN: NF-kappa-B inhibitor epsilon [K05872]
- PPP3R2 (105886540): calcineurin subunit B type 2 [K06268]
- PPP3R1 (105887331): calcineurin subunit B type 1 [K06268]
- CD3D (100966280): T-cell surface glycoprotein CD3 delta chain [K06450]
- CD3E (100966596): T-cell surface glycoprotein CD3 epsilon chain [K06451]
- CD247 (100953225): T-cell surface glycoprotein CD3 zeta chain [K06453]
- CD4 (100953378): T-cell surface glycoprotein CD4 [K06454]
- CD28 (100942667): T-cell-specific surface glycoprotein CD28 [K06470]
- PDCD1 (100941118): programmed cell death protein 1 [K06744]
- CD274 (100958226): programmed cell death 1 ligand 1 [K06745]
- MTOR (100957753): serine/threonine-protein kinase mTOR [K07203; EC 2.7.11.1]
- IKBKB (100946157): inhibitor of nuclear factor kappa-B kinase subunit beta [K07209; EC 2.7.11.10]
- IKBKG (100958883): NF-kappa-B essential modulator isoform X1 [K07210]
- PTPN11 (100955860): tyrosine-protein phosphatase non-receptor type 11 isoform X2 [K07293; EC 3.1.3.48]
- 100944134: tyrosine-protein kinase ZAP-70 [K07360; EC 2.7.10.2]
- LAT (100957036): linker for activation of T-cells family member 1 [K07362]
- KRAS (100953050): GTPase KRas isoform X3 [K07827]
- NRAS (100949583): GTPase NRas isoform X1 [K07828]
- HIF1A (100941157): hypoxia-inducible factor 1-alpha isoform X2 [K08268]
- BATF2 (100946438): ATF-like basic leucine zipper transcriptional factor [K09034]
- BATF (100954284): ATF-like basic leucine zipper transcriptional factor [K09034]
- BATF3 (100961690): ATF-like basic leucine zipper transcriptional factor [K09034]
- TLR2 (100964048): toll-like receptor 2 [K10159]
- TLR4 (100956359): toll-like receptor 4 [K10160]
- 100961427: toll-like receptor 9 isoform X1 [K10161]
- JAK1 (100955095): tyrosine-protein kinase JAK1 [K11217; EC 2.7.10.2]
- STAT1 (100956762): signal transducer and activator of transcription 1-alpha/beta [K11220]
- EML4 (100961727): echinoderm microtubule-associated protein-like 4 isoform X2 [K15420]
- NFATC2 (100955220): nuclear factor of activated T-cells, cytoplasmic 2 isoform X2 [K17332]
- NFATC3 (100966615): nuclear factor of activated T-cells, cytoplasmic 3 [K17333]
- PRKCQ (100963918): protein kinase C theta type isoform X2 [K18052; EC 2.7.11.13]

Name of this pathway: PD-L1 expression and PD-1 checkpoint pathway in cancer - Otolemur garnettii (small-eared galago)
KEGG pathway oga05235
Class: Human Diseases > Cancer: overview
